Phenylalanine metabolism in Lachnospiraceae nov ERR2221111
Subsystem of AGORA2 Lachnospiraceae nov ERR2221111, a genome-scale metabolic model of Lachnospiraceae nov ERR2221111, version 2.01. It holds 10 reactions and 11 genes.
Reactions are grouped by the subsystem they have in other AGORA2 strains.

reaction | equation | compartment | EC | gene rule | PMID
3-deoxy-D-arabino-heptulosonate 7-phosphate synthetase | D-Erythrose 4-phosphate + H2O + Phosphoenolpyruvate → 2-Dehydro-3-deoxy-D-arabino-heptonate 7-phosphate + phosphate | cytoplasm | 4.1.2.15 | ERR2221111.contigs.RAST.CDS.2917 and unknown gene and ERR2221111.contigs.RAST.CDS.2640 | -
3-dehydroquinate synthase | 2-Dehydro-3-deoxy-D-arabino-heptonate 7-phosphate → 3-Dehydroquinate + phosphate | cytoplasm | 4.2.3.4 | ERR2221111.contigs.RAST.CDS.4737 | -
3-dehydroquinate dehydratase, irreversible | 3-Dehydroquinate → 3-Dehydroshikimate + H2O | cytoplasm | 4.2.1.10 | ERR2221111.contigs.RAST.CDS.5111 | -
shikimate dehydrogenase | 3-Dehydroshikimate + H+ + NADPH ⇌ NADP+ + Shikimate | cytoplasm | 1.1.1.25 | ERR2221111.contigs.RAST.CDS.5108 | -
shikimate kinase | ATP + Shikimate → ADP + H+ + Shikimate 5-phosphate | cytoplasm | 2.7.1.71 | ERR2221111.contigs.RAST.CDS.1567 | -
3-phosphoshikimate 1-carboxyvinyltransferase | Phosphoenolpyruvate + Shikimate 5-phosphate ⇌ 5-O-(1-Carboxyvinyl)-3-phosphoshikimate + phosphate | cytoplasm | 2.5.1.19 | ERR2221111.contigs.RAST.CDS.2915 | -
chorismate synthase | 5-O-(1-Carboxyvinyl)-3-phosphoshikimate → chorismate + phosphate | cytoplasm | 4.2.3.5 | ERR2221111.contigs.RAST.CDS.1311 | -
L-arogenate:2-oxoglutarate aminotransferase | L-Arogenate + Oxaloacetate ⇌ L-aspartate + Prephenate | cytoplasm | 2.6.1.57 | ERR2221111.contigs.RAST.CDS.5077 | -
prephenate dehydratase | H+ + Prephenate → CO2 + H2O + keto-phenylpyruvate | cytoplasm | 4.2.1.51 | ERR2221111.contigs.RAST.CDS.3022 | -
Phenylalanine Transaminase | 2-Oxoglutarate + L-phenylalanine ⇌ L-glutamate + keto-phenylpyruvate | cytoplasm | 2.6.1.1, 2.6.1.42, 2.6.1.5, 2.6.1.57, 2.6.1.58, 2.6.1.9 | ERR2221111.contigs.RAST.CDS.5077 or (ERR2221111.contigs.RAST.CDS.5076 and unknown gene) | -

Genes: ERR2221111.contigs.RAST.CDS.1311, ERR2221111.contigs.RAST.CDS.2917, ERR2221111.contigs.RAST.CDS.2640, ERR2221111.contigs.RAST.CDS.4737, ERR2221111.contigs.RAST.CDS.5111, ERR2221111.contigs.RAST.CDS.5077, ERR2221111.contigs.RAST.CDS.5076, ERR2221111.contigs.RAST.CDS.3022, ERR2221111.contigs.RAST.CDS.2915, ERR2221111.contigs.RAST.CDS.5108, ERR2221111.contigs.RAST.CDS.1567